Carbohydrate-active enzymes of one genome, by CAZy family (locus or protein name [GenBank protein]).
Glycoside Hydrolases (GH) in 30 proteins; GlycosylTransferases (GT) in 52 proteins; Polysaccharide Lyases (PL) in 1 proteins; Carbohydrate Esterases (CE) in 12 proteins; Auxiliary Activitys (AA) in 2 proteins; Carbohydrate-Binding Modules (CBM) in 15 proteins

GH4
  BASH2_00547 (LicH) [BAR73954.1]
GH8
  BASH2_03207 [BAR76614.1]
GH13
  BASH2_01714 (MalL) [BAR75121.1]
  BASH2_05442 (YugT) [BAR78849.1]
  BASH2_02375 (AmyS) [BAR75782.1]
  BASH2_05183 (TreA) [BAR78590.1]
  BASH2_04689 (MalS) [BAR78096.1]
GH18
  BASH2_02081 (ChiD) [BAR75488.1]
  BASH2_02441 (fragment) [BAR75848.1]
GH18+CBM2
  BASH2_05428 (Chia1) [BAR78835.1]
GH18+GT2+CE4
  BASH2_02442 (PgaC) (fragment) [BAR75849.1]
GH23
  BASH2_pXO10099 [BAR79070.1]
  BASH2_pXO20008 [BAR79170.1]
  BASH2_04143 (YjbJ) [BAR77550.1]
GH25
  BASH2_03081 [BAR76488.1]
  BASH2_02423 (YegX) [BAR75830.1]
  BASH2_05331 (YegX) [BAR78738.1]
GH32
  BASH2_05065 (ScrB) [BAR78472.1]
GH73
  BASH2_04037 (CtC) [BAR77444.1]
GH113
  BASH2_02588 [BAR75995.1]
GH126
  BASH2_00533 (YdaJ) [BAR73940.1]
GH170
  BASH2_04995 [BAR78402.1]
  BASH2_05031 [BAR78438.1]
  BASH2_05025 [BAR78432.1]
GHnc
  BASH2_03886 [BAR77293.1]
GT1
  BASH2_03243 (YdhE) [BAR76650.1]
  BASH2_03779 (YojK) [BAR77186.1]
GT2
  BASH2_00310 (YibD) [BAR73717.1]
  BASH2_02438 (YibD) (fragment) [BAR75845.1]
  BASH2_04636 (WcaA) [BAR78042.1]
  BASH2_02878 (fragment) [BAR76285.1]
  BASH2_04147 (fragment) [BAR77554.1]
  BASH2_pXO10116 [BAR79087.1]
  BASH2_04629 [BAR78036.1]
  BASH2_03591 [BAR76998.1]
  BASH2_00512 (YdaM) (fragment) [BAR73919.1]
  BASH2_00304 (YkcC) [BAR73711.1]
  BASH2_05540 (fragment) [BAR78947.1]
  BASH2_04155 (fragment) [BAR77562.1]
  BASH2_04252 (TuaG) [BAR77659.1]
GT2+GT2
  BASH2_02877 (YcdQ) (fragment) [BAR76284.1]
  BASH2_02875 (YcdQ) [BAR76282.1]
  BASH2_05309 (YcdQ) [BAR78716.1]
  BASH2_02346 (WcaA) [BAR75753.1]
  BASH2_05313 (YcdQ) [BAR78720.1]
  BASH2_02873 (YcdQ) [BAR76280.1]
GT4
  BASH2_00318 (YpjH) (fragment) [BAR73725.1]
  BASH2_00474 (fragment) [BAR73881.1]
  BASH2_04251 (YpjH) [BAR77658.1]
  BASH2_00470 (WcaI) [BAR73877.1]
  BASH2_00471 (MshA) [BAR73878.1]
  BASH2_00476 (fragment) [BAR73883.1]
  BASH2_00958 (MgtA) [BAR74365.1]
  BASH2_04306 (YpjH) [BAR77713.1]
  BASH2_05539 (YbfF) [BAR78946.1]
GT4+GT4
  BASH2_00475 (fragment) [BAR73882.1]
GT5
  BASH2_00857 (GlgA) [BAR74264.1]
GT26
  BASH2_03020 (TarA) [BAR76427.1]
  BASH2_00319 (TarA) [BAR73726.1]
GT28
  BASH2_05306 (UgtP) [BAR78713.1]
  BASH2_01476 (Murg2) [BAR74883.1]
  BASH2_01888 (Murg1) [BAR75295.1]
GT35
  BASH2_00858 (GlgP) [BAR74265.1]
GT51
  BASH2_04389 (PbpF) [BAR77796.1]
  BASH2_00369 (PbpG) [BAR73776.1]
  BASH2_03527 (PonA) [BAR76934.1]
  BASH2_04769 (PbpF) [BAR78176.1]
  BASH2_04292 (PonA) [BAR77699.1]
  BASH2_05274 (MrcA) [BAR78681.1]
GT119
  BASH2_01887 (SpovE) [BAR75294.1]
  BASH2_01781 (YlaO) [BAR75188.1]
  BASH2_01567 (YwcF) [BAR74974.1]
  BASH2_04637 (YwcF) [BAR78044.1]
GT121
  BASH2_04253 [BAR77660.1]
GTnc
  BASH2_04150 [BAR77557.1]
  BASH2_02351 (fragment) [BAR75758.1]
PLnc
  BASH2_00477 [BAR73884.1]
CE4
  BASH2_03895 (YjeA) [BAR77302.1]
  BASH2_02252 (NodB) [BAR75659.1]
  BASH2_00552 (YheN) [BAR73959.1]
  BASH2_01993 (YlxY) [BAR75400.1]
  BASH2_05388 [BAR78795.1]
  BASH2_02952 (YheN) [BAR76359.1]
  BASH2_04018 (Xyn11A) [BAR77425.1]
  BASH2_03881 (YheN) [BAR77288.1]
  BASH2_00101 (PdaB) [BAR73508.1]
CE9
  BASH2_01671 (NagA) [BAR75078.1]
CE14
  BASH2_04307 (YpjG) [BAR77714.1]
AA10
  BASH2_03060 (GbpA) [BAR76467.1]
AA10+CBM5
  BASH2_03093 (GbpA) [BAR76500.1]
CBM34+GH13
  BASH2_01715 (NplT) [BAR75122.1]
CBM41+CBM48+GH13
  BASH2_03155 (PulA) [BAR76562.1]
CBM48+GH13
  BASH2_00854 (GlgB) [BAR74261.1]
CBM50
  BASH2_04356 [BAR77763.1]
  BASH2_01302 (ExsA) [BAR74709.1]
  BASH2_01269 (SpoviD) [BAR74676.1]
  BASH2_04364 (YebA) [BAR77771.1]
CBM50+CBM50
  BASH2_02043 (YkvT) [BAR75450.1]
CBM50+CBM50+GH18
  BASH2_02261 (YaaH) [BAR75668.1]
CBM68+CBM48+GH13
  BASH2_01022 (AmyX) [BAR74429.1]
CBM92
  BASH2_02626 [BAR76033.1]

This is Bacillus anthracis Shikan-NIID.